N-Glycan biosynthesis - Pteropus vampyrus (large flying fox)
KEGG pathway pvp00510
Organism: Pteropus vampyrus (large flying fox) (Eukaryotes > Animals > Mammals > Chiroptera)
Projected from a reference pathway through KEGG orthologs, so not all of it need apply to this organism.
Class: Metabolism > Glycan biosynthesis and metabolism

N-glycans or asparagine-linked glycans are major constituents of glycoproteins in eukaryotes. N-glycans are covalently attached to asparagine with the consensus sequence of Asn-X-Ser/Thr by an N-glycosidic bond, GlcNAc b1- Asn. Biosynthesis of N-glycans begins on the cytoplasmic face of the ER membrane with the transferase reaction of UDP-GlcNAc and the lipid-like precursor P-Dol (dolichol phosphate) to generate GlcNAc a1- PP-Dol. After sequential addition of monosaccharides by ALG glycosyltransferases, the N-glycan precursor is attached by the OST (oligosaccharyltransferase) complex to the polypeptide chain that is being synthesized and translocated through the ER membrane. The protein-bound N-glycan precursor is subsequently trimmed, extended, and modified in the ER and Golgi by a complex series of reactions catalyzed by membrane-bound glycosidases and glycosyltransferases. N-glycans thus synthesized are classified into three types: high-mannose type, complex type, and hybrid type. Defects in N-glycan biosynthesis lead to a variety of human diseases known as congenital disorders of glycosylation.

N-glycan precursor biosynthesis (module M00055, complete in this genome)
Step 1: Dolichyl phosphate => N-Acetyl-D-glucosaminyldiphosphodolichol. UDP-N-acetyl-alpha-D-glucosamine + Dolichyl phosphate <=> UMP + N-Acetyl-D-glucosaminyldiphosphodolichol (R05969, EC 2.7.8.15). Catalysed by UDP-N-acetylglucosamine--dolichyl-phosphate N-acetylglucosaminephosphotransferase: DPAGT1 (105308859).
Step 2: N-Acetyl-D-glucosaminyldiphosphodolichol => N,N'-Chitobiosyldiphosphodolichol. UDP-N-acetyl-D-glucosamine + N-Acetyl-D-glucosaminyldiphosphodolichol <=> UDP + N,N'-Chitobiosyldiphosphodolichol (R05970, EC 2.4.1.141). Catalysed by beta-1,4-N-acetylglucosaminyltransferase: ALG13 (105301609); beta-1,4-N-acetylglucosaminyltransferase: ALG14 (105306906).
Step 3: N,N'-Chitobiosyldiphosphodolichol => (GlcNAc)2 (Man)1 (PP-Dol)1. GDP-D-mannose + N,N'-Chitobiosyldiphosphodolichol <=> GDP + G00003 (R05972, EC 2.4.1.142). Catalysed by beta-1,4-mannosyltransferase: ALG1 (105303074).
Step 4: (GlcNAc)2 (Man)1 (PP-Dol)1 => (GlcNAc)2 (Man)2 (PP-Dol)1. GDP-D-mannose + G00003 <=> GDP + G00004 (R05973, EC 2.4.1.132). Catalysed by alpha-1,3/alpha-1,6-mannosyltransferase: ALG2 (105296247).
Step 5: (GlcNAc)2 (Man)2 (PP-Dol)1 => (GlcNAc)2 (Man)3 (PP-Dol)1. GDP-D-mannose + G00004 <=> GDP + G00005 (R06238, EC 2.4.1.257). Catalysed by alpha-1,3/alpha-1,6-mannosyltransferase: ALG2.
Step 6: (GlcNAc)2 (Man)3 (PP-Dol)1 => (GlcNAc)2 (Man)4 (PP-Dol)1. G00005 + GDP-D-mannose <=> G10526 + GDP (R06127, EC 2.4.1.131). Catalysed by alpha-1,2-mannosyltransferase: ALG11 (105298891).
Step 7: (GlcNAc)2 (Man)4 (PP-Dol)1 => (GlcNAc)2 (Man)5 (PP-Dol)1. G10526 + GDP-D-mannose <=> G00006 + GDP (R06128, EC 2.4.1.131). Catalysed by alpha-1,2-mannosyltransferase: ALG11.
Step 8: (GlcNAc)2 (Man)5 (PP-Dol)1 => (GlcNAc)2 (Man)6 (PP-Dol)1. Dolichyl phosphate D-mannose + G00006 <=> Dolichyl phosphate + G10595 (R06258, EC 2.4.1.258). Catalysed by alpha-1,3-mannosyltransferase: ALG3 (105307072).
Step 9: (GlcNAc)2 (Man)6 (PP-Dol)1 => (GlcNAc)2 (Man)7 (PP-Dol)1. Dolichyl phosphate D-mannose + G10595 <=> Dolichyl phosphate + G10596 (R06259, EC 2.4.1.259). Catalysed by alpha-1,2-mannosyltransferase: ALG9 (105295645).
Step 10: (GlcNAc)2 (Man)7 (PP-Dol)1 => (GlcNAc)2 (Man)8 (PP-Dol)1. Dolichyl phosphate D-mannose + G10596 <=> Dolichyl phosphate + G10597 (R06260, EC 2.4.1.260). Catalysed by alpha-1,6-mannosyltransferase: ALG12 (105303067).
Step 11: (GlcNAc)2 (Man)8 (PP-Dol)1 => (GlcNAc)2 (Man)9 (PP-Dol)1. Dolichyl phosphate D-mannose + G10597 <=> Dolichyl phosphate + G00007 (R06261, EC 2.4.1.261). Catalysed by alpha-1,2-mannosyltransferase: ALG9.
Step 12: From the substrate of step 1: Dolichyl phosphate => Dolichyl beta-D-glucosyl phosphate. UDP-glucose + Dolichyl phosphate <=> UDP + Dolichyl beta-D-glucosyl phosphate (R01005, EC 2.4.1.117). Catalysed by dolichyl-phosphate beta-glucosyltransferase: ALG5 (105293294).
Step 13: Dolichyl beta-D-glucosyl phosphate + (GlcNAc)2 (Man)9 (PP-Dol)1 => (Glc)1 (GlcNAc)2 (Man)9 (PP-Dol)1. Dolichyl D-glucosyl phosphate + G00007 <=> Dolichyl phosphate + G10598 (R06262, EC 2.4.1.267). Catalysed by alpha-1,3-glucosyltransferase: ALG6 (105298351).
Step 14: (Glc)1 (GlcNAc)2 (Man)9 (PP-Dol)1 => (Glc)2 (GlcNAc)2 (Man)9 (PP-Dol)1. Dolichyl D-glucosyl phosphate + G10598 <=> Dolichyl phosphate + G10599 (R06263, EC 2.4.1.265). Catalysed by alpha-1,3-glucosyltransferase: ALG8 (105297602).
Step 15: (Glc)2 (GlcNAc)2 (Man)9 (PP-Dol)1 => (Glc)3 (GlcNAc)2 (Man)9 (PP-Dol)1. Dolichyl D-glucosyl phosphate + G10599 <=> Dolichyl phosphate + G00008 (R06264, EC 2.4.1.256). Catalysed by alpha-1,2-glucosyltransferase: ALG10 (105294101).

N-glycan biosynthesis, complex type (module M00075, complete in this genome)
Step 1: (GlcNAc)3 (Man)5 (Asn)1 => (GlcNAc)3 (Man)3 (Asn)1. G00013 + 2 H2O <=> G00014 + 2 alpha-D-Mannose (R05984, EC 3.2.1.114). Catalysed by alpha-mannosidase II: MAN2A1 (105295470), MAN2A2 (105302879).
Step 2: (GlcNAc)3 (Man)3 (Asn)1 => (GlcNAc)4 (Man)3 (Asn)1. UDP-N-acetyl-D-glucosamine + G00014 <=> UDP + G00015 (R05985, EC 2.4.1.143). Catalysed by alpha-1,6-mannosyl-glycoprotein beta-1,2-N-acetylglucosaminyltransferase: MGAT2 (105302791).
Step 3: (GlcNAc)4 (Man)3 (Asn)1 => (GlcNAc)5 (Man)3 (Asn)1. UDP-N-acetyl-D-glucosamine + G00015 <=> UDP + G00019 (R05986, EC 2.4.1.144). Catalysed by beta-1,4-mannosyl-glycoprotein beta-1,4-N-acetylglucosaminyltransferase: MGAT3 (105298073).
Step 4: From the product of step 2: (GlcNAc)4 (Man)3 (Asn)1 => (GlcNAc)5 (Man)3 (Asn)1. UDP-N-acetyl-D-glucosamine + G00015 <=> UDP + G00020 (R05987, EC 2.4.1.145). Catalysed by alpha-1,3-mannosylglycoprotein beta-1,4-N-acetylglucosaminyltransferase A/B: MGAT4B (105299972), MGAT4D (105301569), MGAT4A (105306774).
Step 5: (GlcNAc)5 (Man)3 (Asn)1 => (GlcNAc)6 (Man)3 (Asn)1. UDP-N-acetyl-D-glucosamine + G00020 <=> UDP + G00021 (R05991, EC 2.4.1.155). Catalysed by alpha-1,3(6)-mannosylglycoprotein beta-1,6-N-acetyl-glucosaminyltransferase: MGAT5 (105288371); mannosyl alpha-1,6-glycoprotein beta-1,6-N-acetyl-glucosaminyltransferase, isozyme B: MGAT5B (105293440).
Step 6: (GlcNAc)6 (Man)3 (Asn)1 => (GlcNAc)7 (Man)3 (Asn)1. UDP-N-acetyl-D-glucosamine + G00021 <=> UDP + G00022 (R05992, EC 2.4.1.201). Catalysed by alpha-1,3-mannosylglycoprotein beta-1,4-N-acetylglucosaminyltransferase C: MGAT4C (105293222).
Step 7: From the product of step 2: (GlcNAc)4 (Man)3 (Asn)1 => Core fucose. GDP-L-fucose + G00015 <=> GDP + Core fucose (R05988, EC 2.4.1.68). Catalysed by glycoprotein 6-alpha-L-fucosyltransferase: FUT8 (105308330).
Step 8: Core fucose => (Gal)2 (GlcNAc)4 (LFuc)1 (Man)3 (Asn)1. 2 UDP-D-galactose + Core fucose <=> 2 UDP + G00017 (R05989, EC 2.4.1.38). Catalysed by beta-1,4-galactosyltransferase 1: B4GALT1 (105306412); beta-1,4-galactosyltransferase 2: B4GALT2 (105297100).
Step 9: (Gal)2 (GlcNAc)4 (LFuc)1 (Man)3 (Asn)1 => DS 3. 2 CMP-N-acetylneuraminate + G00017 <=> 2 CMP + DS 3 (R05990, EC 2.4.3.1). Catalysed by beta-galactoside alpha-2,6-sialyltransferase (sialyltransferase 1): ST6GAL1 (105306693).

N-glycan precursor trimming (module M00073, complete in this genome)
Step 1: (Glc)3 (GlcNAc)2 (Man)9 (Asn)1 => (Glc)2 (GlcNAc)2 (Man)9 (Asn)1. H2O + G00009 <=> beta-D-Glucose + G00171 (R05979, EC 3.2.1.106). Catalysed by mannosyl-oligosaccharide glucosidase: MOGS (105290731).
Step 2: (Glc)2 (GlcNAc)2 (Man)9 (Asn)1 => (Glc)1 (GlcNAc)2 (Man)9 (Asn)1. H2O + G00171 <=> D-Glucose + G00010 (R05980, EC 3.2.1.207). Catalysed by mannosyl-oligosaccharide alpha-1,3-glucosidase: GANAB (105297799).
Step 3: (Glc)1 (GlcNAc)2 (Man)9 (Asn)1 => (GlcNAc)2 (Man)9 (Asn)1. H2O + G00010 <=> D-Glucose + G00011 (R05981, EC 3.2.1.207). Catalysed by mannosyl-oligosaccharide alpha-1,3-glucosidase: GANAB.
Step 4: (GlcNAc)2 (Man)9 (Asn)1 => (GlcNAc)2 (Man)8 (Asn)1. H2O + G00011 <=> D-Mannose + G10694 (R06722, EC 3.2.1.209). Catalysed by endoplasmic reticulum Man9GlcNAc2 1,2-alpha-mannosidase: MAN1B1 (105298604).
Step 5: (GlcNAc)2 (Man)8 (Asn)1 => (GlcNAc)2 (Man)5 (Asn)1. G10694 + 3 H2O <=> G00012 + 3 D-Mannose (R12479, EC 3.2.1.113). Catalysed by mannosyl-oligosaccharide alpha-1,2-mannosidase: MAN1C1 (105290474), MAN1A1 (105291166), MAN1A2 (105296418).

Further reactions
(Glc)3 (GlcNAc)2 (Man)9 (PP-Dol)1 + Protein asparagine => Dolichyl diphosphate + (Glc)3 (GlcNAc)2 (Man)9 (Asn)1. Protein asparagine + G00008 <=> Dolichyl diphosphate + G00009 (R05976, EC 2.4.99.18). Catalysed by dolichyl-diphosphooligosaccharide---protein glycosyltransferase: STT3B (105292656), STT3A (105296815); dolichyl-diphosphooligosaccharide---protein glycosyltransferase subunit 1 (ribophorin I): RPN1 (105309688); dolichyl-diphosphooligosaccharide---protein glycosyltransferase subunit 2 (ribophorin II): RPN2 (105296480); dolichyl-diphosphooligosaccharide---protein glycosyltransferase subunit DAD1/OST2: DAD1 (105300513); dolichyl-diphosphooligosaccharide---protein glycosyltransferase subunit DDOST/WBP1: DDOST (105290423); dolichyl-diphosphooligosaccharide---protein glycosyltransferase subunit MAGT1/TUSC3: TUSC3 (105295565), MAGT1 (105308884); oligosaccharyltransferase complex subunit OSTC: OSTC (105293048); transmembrane protein 258: TMEM258 (105297783); dolichyl-diphosphooligosaccharide--protein glycosyltransferase subunit KCP2: KRTCAP2 (105296441).
Dolichol => Dolichyl phosphate. CTP + Dolichol <=> CDP + Dolichyl phosphate (R01018, EC 2.7.1.108). Catalysed by dolichol kinase: DOLK (105294797).
GDP-mannose + Dolichyl phosphate => Dolichyl phosphate D-mannose. GDP-mannose + Dolichyl phosphate <=> GDP + Dolichyl phosphate D-mannose (R01009, EC 2.4.1.83). Catalysed by dolichol-phosphate mannosyltransferase: DPM1 (105296043); dolichol phosphate-mannose biosynthesis regulatory protein: DPM2 (105294829); dolichol-phosphate mannosyltransferase subunit 3: DPM3 (105296372).
(GlcNAc)2 (Man)5 (Asn)1 => (GlcNAc)3 (Man)5 (Asn)1. UDP-N-acetyl-D-glucosamine + G00012 <=> UDP + G00013 (R05983, EC 2.4.1.101). Catalysed by alpha-1,3-mannosyl-glycoprotein beta-1,2-N-acetylglucosaminyltransferase: MGAT1 (105299981).
Dolichyl diphosphate => Dolichyl phosphate. Dolichyl diphosphate + H2O <=> Dolichyl phosphate + Orthophosphate (R01004, EC 3.6.1.43). Catalysed by dolichyldiphosphatase: DOLPP1 (105294792).
Polyprenol => Dolichol. Dolichol + NADP+ <=> Polyprenol + NADPH + H+ (R12299, EC 1.3.1.94). Catalysed by 3-oxo-5-alpha-steroid 4-dehydrogenase 3 / polyprenol reductase: SRD5A3 (105293769).
Polyprenol => ditrans,polycis-Polyprenal. Polyprenol + NAD+ <=> ditrans,polycis-Polyprenal + NADH + H+ (R13402, EC 1.1.1.441). Catalysed by polyprenol dehydrogenase [NAD(P)H]: DHRSX (105309072), 105309716.
ditrans,polycis-Polyprenal => Dolichal. Dolichal + NADP+ <=> ditrans,polycis-Polyprenal + NADPH + H+ (R13444, EC 1.3.1.94). Catalysed by 3-oxo-5-alpha-steroid 4-dehydrogenase 3 / polyprenol reductase: SRD5A3.
Dolichal => Dolichol. Dolichol + NADP+ <=> Dolichal + NADPH + H+ (R13403, EC 1.1.1.441). Catalysed by polyprenol dehydrogenase [NAD(P)H]: DHRSX, 105309716.

Interactions and regulation (reference wiring, genes placed by orthology)
MAN1B1 is linked to MAN1C1/MAN1A1/MAN1A2 (relation type not given).
MAN1C1/MAN1A1/MAN1A2 is linked to MGAT1 (relation type not given).

Other genes on the map
ST6GAL2 (105302060): beta-galactoside alpha-2,6-sialyltransferase 2 [K00779; EC 2.4.3.1]

Compounds on the reference map, across all species
GDP-mannose; Dolichyl phosphate; Dolichol; Dolichyl diphosphate; Dolichyl beta-D-glucosyl phosphate; Protein asparagine; Dolichyl phosphate D-mannose; Polyprenol; ditrans,polycis-Polyprenal; Dolichal; N-Acetyl-D-glucosaminyldiphosphodolichol; N,N'-Chitobiosyldiphosphodolichol; (GlcNAc)2 (Man)1 (PP-Dol)1; (GlcNAc)2 (Man)2 (PP-Dol)1; (GlcNAc)2 (Man)3 (PP-Dol)1; (GlcNAc)2 (Man)5 (PP-Dol)1; (GlcNAc)2 (Man)9 (PP-Dol)1; (Glc)3 (GlcNAc)2 (Man)9 (PP-Dol)1; (Glc)3 (GlcNAc)2 (Man)9 (Asn)1; (Glc)1 (GlcNAc)2 (Man)9 (Asn)1; (GlcNAc)2 (Man)9 (Asn)1; (GlcNAc)2 (Man)5 (Asn)1; (GlcNAc)3 (Man)5 (Asn)1; (GlcNAc)3 (Man)3 (Asn)1; (GlcNAc)4 (Man)3 (Asn)1; Core fucose; (Gal)2 (GlcNAc)4 (LFuc)1 (Man)3 (Asn)1; DS 3; (GlcNAc)5 (Man)3 (Asn)1; (GlcNAc)5 (Man)3 (Asn)1; (GlcNAc)6 (Man)3 (Asn)1; (GlcNAc)7 (Man)3 (Asn)1; (Glc)2 (GlcNAc)2 (Man)9 (Asn)1; (GlcNAc)2 (Man)4 (PP-Dol)1; (GlcNAc)2 (Man)6 (PP-Dol)1; (GlcNAc)2 (Man)7 (PP-Dol)1; (GlcNAc)2 (Man)8 (PP-Dol)1; (Glc)1 (GlcNAc)2 (Man)9 (PP-Dol)1; (Glc)2 (GlcNAc)2 (Man)9 (PP-Dol)1; (GlcNAc)2 (Man)8 (Asn)1

Modules complete in this genome
N-glycan precursor biosynthesis (M00055)
N-glycosylation by oligosaccharyltransferase (M00072)
N-glycan precursor trimming (M00073)
N-glycan biosynthesis, complex type (M00075)

Related pathways
Fructose and mannose metabolism; Other glycan degradation; Various types of N-glycan biosynthesis; Mannose type O-glycan biosynthesis; Amino sugar and nucleotide sugar metabolism; Glycosaminoglycan biosynthesis - keratan sulfate; Glycosylphosphatidylinositol (GPI)-anchor biosynthesis; Terpenoid backbone biosynthesis
